Thiamine biosynthesis

Organism: Glycine soja
Source: Plant Reactome R-GSO-1119629; GO: thiamine biosynthetic process (GO:0009228)

Inferred computationally, by protein orthology, from the curated rice pathway; names of forms and residue numbers follow that pathway's proteins.

Parent pathway: Cofactor biosyntheses

Steps, following the curated links (steps without a link are placed after those that make their inputs):

Step 1. phosphomethylpyrimidine kinase
Equation: hydroxymethylpyrimidine phosphate + ATP -> 4-amino-5-hydroxymethyl-2-methylpyrimidine-pyrophosphate + ADP
Location: cytosol
Enzyme or catalyst: Homologues of phosphomethylpyrimidine kinase/thiamin-phosphate pyrophosphorylase (LOC_OS12G09000.1), phosphomethylpyrimidine kinase activity (EC 2.7.4.7)
Where:
  hydroxymethylpyrimidine phosphate = 4-amino-2-methyl-5-phosphooxymethylpyrimidine
  4-amino-5-hydroxymethyl-2-methylpyrimidine-pyrophosphate = 4-amino-2-methyl-5-diphosphooxymethylpyrimidine
  Homologues of phosphomethylpyrimidine kinase/thiamin-phosphate pyrophosphorylase (LOC_OS12G09000.1) = any of LOC114422268, LOC114380012
Followed by: step 2

Step 2. thiamine-phosphate diphosphorylase
Equation: 4-methyl-5-(beta-hydroxyethyl)thiazole phosphate + 4-amino-5-hydroxymethyl-2-methylpyrimidine-pyrophosphate -> TMP + PPi
Location: cytosol
Enzyme or catalyst: Homologues of phosphomethylpyrimidine kinase/thiamin-phosphate pyrophosphorylase (LOC_OS12G09000.1), thiamine-phosphate diphosphorylase activity (EC 2.5.1.3)
Where:
  4-methyl-5-(beta-hydroxyethyl)thiazole phosphate = 4-methyl-5-(2-phosphonooxyethyl)thiazole
  TMP = thiamine(1+) monophosphate

Step 3. 1-deoxy-D-xylulose-5-phosphate synthase
Equation: D-glyceraldehyde-3-phosphate + PYR -> 1-deoxy-D-xylulose 5-phosphate + CO2
Location: cytosol
Enzyme or catalyst: 1-deoxy-D-xylulose-5-phosphate synthase, 1-deoxy-D-xylulose-5-phosphate synthase activity (EC 2.2.1.7)
Where:
  D-glyceraldehyde-3-phosphate = glyceraldehyde 3-phosphate
  PYR = pyruvate
  1-deoxy-D-xylulose-5-phosphate synthase = any of Homologues of transketolase (LOC_OS05G33840.1), Homologues of transketolase (LOC_OS06G05100.1)
  Homologues of transketolase (LOC_OS05G33840.1) = any of LOC114377030, LOC114387484, LOC114392810, LOC114420091
  Homologues of transketolase (LOC_OS06G05100.1) = any of LOC114415010, LOC114408993
Leads on, in another pathway, to: 2-C-methyl-D-erythritol-4-phosphate+NADP+->1-deoxy-D-xylulose 5-phosphate+NADPH (in Methylerythritol phosphate pathway)

Genes (8): LOC114377030, LOC114380012, LOC114387484, LOC114392810, LOC114408993, LOC114415010, LOC114420091, LOC114422268